EMBL GEMs Neomegalonema perideroedes DSM 15528: Oxidative Phosphorylation
Organism: Neomegalonema perideroedes DSM 15528
19 reactions and 20 genes.
The model file names no subsystems; reactions are grouped by the subsystem or pathway that their identifiers have in BiGG, VMH, KEGG or MetaCyc, so a group may be only a fragment of its pathway.

1. Cytochrome oxidase bd (ubiquinol-8: 2 protons) (CYTBD)
   2 H+ [cytosol] + 0.5 O2 [cytosol] + Ubiquinol-8 [cytosol] => H2O [cytosol] + Ubiquinone-8 [cytosol] + 2 H+ [extracellular space]
   Genes: WP_018633287.1 and WP_018633288.1

2. Cytochrome oxidase bd (ubiquinol-8: 2 protons) (periplasm) (CYTBDpp)
   2 H+ [cytosol] + 0.5 O2 [cytosol] + Ubiquinol-8 [cytosol] => H2O [cytosol] + Ubiquinone-8 [cytosol] + 2 H+ [periplasm]
   Genes: WP_018633287.1 and WP_018633288.1

3. Formate dehydrogenase (quinone-8: 2 protons) (FDH2), EC 1.2.2.1
   Formate [cytosol] + 3 H+ [cytosol] + Ubiquinone-8 [cytosol] => CO2 [cytosol] + Ubiquinol-8 [cytosol] + 2 H+ [extracellular space]
   Genes: WP_018633722.1 and WP_018633723.1 and WP_018634267.1

4. Formate dehydrogenase (quinone-8) (periplasm) (FDH4pp)
   2 H+ [cytosol] + Ubiquinone-8 [cytosol] + Formate [periplasm] => Ubiquinol-8 [cytosol] + CO2 [periplasm] + H+ [periplasm]
   Genes: (WP_018633722.1 and WP_018633723.1) or (WP_018633723.1 and WP_018634267.1) or (WP_018633722.1 and WP_018633723.1 and WP_018634266.1) or (WP_018633722.1 and WP_018633723.1 and WP_018634267.1)

5. Formate dehydrogenase (quinone-8) (periplasm) (FDH4pp_1), EC 1.2.2.1
   2 H+ [cytosol] + Ubiquinone-8 [cytosol] + Formate [periplasm] => CO2 [cytosol] + Ubiquinol-8 [cytosol] + H+ [periplasm]
   Genes: WP_018633722.1 and WP_018633723.1 and WP_018634267.1

6. Glycerol-3-phosphate dehydrogenase (ubiquinone-8) (G3PD5)
   Glycerol 3-phosphate + Ubiquinone-8 => Dihydroxyacetone phosphate + Ubiquinol-8  (cytosol)
   Genes: WP_018632360.1

7. Glucose dehydrogenase (ubiquinone-8 as acceptor) (periplasm) (GLCDpp)
   Ubiquinone-8 [cytosol] + D-Glucose [periplasm] + H2O [periplasm] => Ubiquinol-8 [cytosol] + D-Gluconate [periplasm] + H+ [periplasm]
   Genes: WP_018633235.1

8. NADPH Quinone Reductase (Ubiquinone-8) (NADPHQR2)
   H+ + Nicotinamide adenine dinucleotide phosphate - reduced + Ubiquinone-8 => Nicotinamide adenine dinucleotide phosphate + Ubiquinol-8  (cytosol)
   Genes: WP_018634024.1

9. NAD transhydrogenase (NADTRHD), EC 1.6.1.3
   Nicotinamide adenine dinucleotide + Nicotinamide adenine dinucleotide phosphate - reduced => Nicotinamide adenine dinucleotide - reduced + Nicotinamide adenine dinucleotide phosphate  (cytosol)
   Genes: WP_018633477.1 and WP_018633478.1

10. QRr
   H+ + Nicotinamide adenine dinucleotide phosphate - reduced + Ubiquinone => Nicotinamide adenine dinucleotide phosphate + Ubiquinol  (cytosol)
   Genes: WP_018632378.1

11. NAD(P) transhydrogenase (THD2), EC 1.6.1.1
   Nicotinamide adenine dinucleotide - reduced [cytosol] + Nicotinamide adenine dinucleotide phosphate [cytosol] + 2 H+ [extracellular space] => 2 H+ [cytosol] + Nicotinamide adenine dinucleotide [cytosol] + Nicotinamide adenine dinucleotide phosphate - reduced [cytosol]
   Genes: WP_018633477.1 and WP_018633478.1

12. NAD(P) transhydrogenase (periplasm) (THD2pp), EC 1.6.1.1
   Nicotinamide adenine dinucleotide - reduced [cytosol] + Nicotinamide adenine dinucleotide phosphate [cytosol] + 2 H+ [periplasm] => 2 H+ [cytosol] + Nicotinamide adenine dinucleotide [cytosol] + Nicotinamide adenine dinucleotide phosphate - reduced [cytosol]
   Genes: WP_018633477.1 and WP_018633478.1

13. Thioredoxin reductase (NADPH) (TRDR), EC 1.8.1.9
   H+ + Nicotinamide adenine dinucleotide phosphate - reduced + Oxidized thioredoxin => Nicotinamide adenine dinucleotide phosphate + Reduced thioredoxin  (cytosol)
   Genes: WP_018631446.1 or WP_018632254.1 or WP_018632321.1 or (WP_018632254.1 and WP_018632321.1) or (WP_018632254.1 and WP_018632404.1)

14. CYO1a
   2 H+ [cytosol] + 2 Ferricytochrome c [cytosol] + Ubiquinol [cytosol] => 2 H+ [extracellular space] + 2 Ferrocytochrome c C42H53FeN8O6S2 [cytosol] + Ubiquinone [cytosol]

15. CYO1b
   0.5 O2 + 2 Ferrocytochrome c C42H53FeN8O6S2 => H2O + 2 Ferricytochrome c  (cytosol)
   Genes: WP_018631799.1 and WP_018632875.1 and WP_018632876.1 and WP_018632879.1

16. Cytochrome oxidase bd (menaquinol-8: 2 protons) (periplasm) (CYTBD2pp)
   2 H+ [cytosol] + Menaquinol 8 [cytosol] + 0.5 O2 [cytosol] => H2O [cytosol] + Menaquinone 8 [cytosol] + 2 H+ [periplasm]
   Genes: WP_018633287.1 and WP_018633288.1

17. Formate Dehydrogenase (menaquinone-8: 2 protons) (FDH3), EC 1.2.2.1
   Formate [cytosol] + 3 H+ [cytosol] + Menaquinone 8 [cytosol] => CO2 [cytosol] + Menaquinol 8 [cytosol] + 2 H+ [extracellular space]
   Genes: WP_018633722.1 and WP_018633723.1 and WP_018634267.1

18. Formate Dehydrogenase (menaquinone-8) (periplasm) (FDH5pp)
   2 H+ [cytosol] + Menaquinone 8 [cytosol] + Formate [periplasm] => Menaquinol 8 [cytosol] + CO2 [periplasm] + H+ [periplasm]
   Genes: (WP_018633722.1 and WP_018633723.1) or (WP_018633722.1 and WP_018633723.1 and WP_018634266.1) or (WP_018633722.1 and WP_018633723.1 and WP_018634267.1)

19. Formate Dehydrogenase (menaquinone-8) (periplasm) (FDH5pp_1), EC 1.2.2.1
   2 H+ [cytosol] + Menaquinone 8 [cytosol] + Formate [periplasm] => CO2 [cytosol] + Menaquinol 8 [cytosol] + H+ [periplasm]
   Genes: WP_018633722.1 and WP_018633723.1 and WP_018634267.1